Organism: Triticum turgidum
Source: MapMan bin assignment (PLAZA 5.0)

Genes assigned to this bin (2):
- TRITD5Av1G224190
- TRITD5Bv1G223550

MapMan bin: RNA processing > RNA 3'-end processing > mRNA polyadenylation > Cleavage and Polyadenylation Specificity Factor (CPSF) complex > component CPSF100/Ydh1
Identifier: 16.3.1.2.2
Parent bin: RNA processing > RNA 3'-end processing > mRNA polyadenylation > Cleavage and Polyadenylation Specificity Factor (CPSF) complex
